A KEGG organism pathway
Organism: Nostoc edaphicum (Prokaryotes > Bacteria > Cyanobacteriota > Nostoc)
Genes are placed on KEGG's reference pathway by orthology. The organism may not use every step.

[Reaction sequence 1]
1. Phosphatidylethanolamine => Phosphatidyl-N-methylethanolamine. S-Adenosyl-L-methionine + Phosphatidylethanolamine <=> S-Adenosyl-L-homocysteine + Phosphatidyl-N-methylethanolamine (R02056, EC 2.1.1.17). Catalysed by phosphatidylethanolamine/phosphatidyl-N-methylethanolamine N-methyltransferase: HUN01_23075.
2. Phosphatidyl-N-methylethanolamine => Phosphatidyl-N-dimethylethanolamine. S-Adenosyl-L-methionine + Phosphatidyl-N-methylethanolamine <=> S-Adenosyl-L-homocysteine + Phosphatidyl-N-dimethylethanolamine (R03424, EC 2.1.1.71). Catalysed by phosphatidylethanolamine/phosphatidyl-N-methylethanolamine N-methyltransferase: HUN01_23075.
3. Phosphatidyl-N-dimethylethanolamine => Phosphatidylcholine. S-Adenosyl-L-methionine + Phosphatidyl-N-dimethylethanolamine <=> S-Adenosyl-L-homocysteine + Phosphatidylcholine (R01320, EC 2.1.1.71). Catalysed by phosphatidylethanolamine/phosphatidyl-N-methylethanolamine N-methyltransferase: HUN01_23075.

[Further reactions]
  Phosphatidate => CDP-diacylglycerol. CTP + Phosphatidate <=> Diphosphate + CDP-diacylglycerol (R01799, EC 2.7.7.41). Catalysed by phosphatidate cytidylyltransferase: HUN01_20755.
  1,2-Diacyl-sn-glycerol => Phosphatidate. ATP + 1,2-Diacyl-sn-glycerol <=> ADP + Phosphatidate (R02240, EC 2.7.1.107). Catalysed by diacylglycerol kinase (ATP): HUN01_05750.
  sn-Glycero-3-phosphocholine => sn-Glycerol 3-phosphate + Choline. sn-Glycero-3-phosphocholine + H2O <=> Choline + sn-Glycerol 3-phosphate (R01030, EC 3.1.4.46). Catalysed by glycerophosphoryl diester phosphodiesterase: HUN01_16730, HUN01_31690.
  sn-Glycerol 3-phosphate <=> Glycerone phosphate. sn-Glycerol 3-phosphate + NAD+ <=> Glycerone phosphate + NADH + H+ (R00842, EC 1.1.1.94). Catalysed by glycerol-3-phosphate dehydrogenase (NAD(P)+): HUN01_16700.
  1-Acyl-sn-glycerol 3-phosphate => Phosphatidate. Phosphatidate + CoA <=> 1-Acyl-sn-glycerol 3-phosphate + Acyl-CoA (R02241, EC 2.3.1.51). Catalysed by 1-acyl-sn-glycerol-3-phosphate acyltransferase: HUN01_27565.
  sn-Glycerol 3-phosphate <=> Glycerone phosphate. sn-Glycerol 3-phosphate + NADP+ <=> Glycerone phosphate + NADPH + H+ (R00844, EC 1.1.1.94). Catalysed by glycerol-3-phosphate dehydrogenase (NAD(P)+): HUN01_16700.
  sn-Glycerol 3-phosphate => 1-Acyl-sn-glycerol 3-phosphate. Acyl phosphate + sn-Glycerol 3-phosphate <=> 1-Acyl-sn-glycerol 3-phosphate + Orthophosphate (R12241, EC 2.3.1.275). Catalysed by acyl phosphate:glycerol-3-phosphate acyltransferase: plsY (HUN01_05485).
  sn-Glycero-3-phosphoethanolamine => Ethanolamine + sn-Glycerol 3-phosphate. sn-Glycero-3-phosphoethanolamine + H2O <=> Ethanolamine + sn-Glycerol 3-phosphate (R01470, EC 3.1.4.46). Catalysed by glycerophosphoryl diester phosphodiesterase: HUN01_16730, HUN01_31690.
  CDP-diacylglycerol => Phosphatidylglycerophosphate. CDP-diacylglycerol + sn-Glycerol 3-phosphate <=> CMP + Phosphatidylglycerophosphate (R01801, EC 2.7.8.5). Catalysed by CDP-diacylglycerol---glycerol-3-phosphate 3-phosphatidyltransferase: pgsA (HUN01_16035).

The pathway described above: Glycerophospholipid metabolism - Nostoc edaphicum
KEGG pathway ned00564
Class: Metabolism > Lipid metabolism

[Modules complete in this genome]
  Phosphatidylcholine (PC) biosynthesis, PE => PC (M00091)
